Organism: Morus notabilis
Source: PlantRegMap
Method: promoter motif matches that lie in conserved elements or pass the FunTFBS conservation filter

Targets with a functional binding site (FunTFBS) (22):
L484_006564, L484_007462, L484_009157, L484_009437, L484_010158, L484_010655, L484_011115, L484_011972, L484_012733, L484_013196, L484_013854, L484_016910, L484_018253, L484_018933, L484_019760, L484_019924, L484_019925, L484_020161, L484_020328, L484_022653, L484_023390, L484_025417

Targets with a motif in a conserved element (53):
hypothetical, L484_001280, L484_001287, L484_003879, L484_003992, L484_004274, L484_004740, L484_005969, L484_006011, L484_006039, L484_006679, L484_006714, L484_007188, L484_007287, L484_007518, L484_008943, L484_010122, L484_010147, L484_011274, L484_011603, L484_011710, L484_011839, L484_011869, L484_011884, L484_012391,
L484_014814, L484_015277, L484_016083, L484_016862, L484_016936, L484_016982, L484_017256, L484_017351, L484_017515, L484_017583, L484_017621, L484_017651, L484_017981, L484_018989, L484_019811, L484_020119, L484_020403, L484_020939, L484_021913, L484_024168, L484_024339, L484_024340, L484_024520, L484_025225, L484_025282,
L484_025284, L484_026402, L484_027840

Regulon: L484_010795 targets
